Pathway: Monobactam biosynthesis - Streptomyces tabacisoli
KEGG pathway stac00261
Organism: Streptomyces tabacisoli (Prokaryotes > Bacteria > Actinomycetota > Streptomyces)
The steps and any description are KEGG's general ones. This genome's genes are matched to them by orthology.
Only part of this genome's gene assignments is listed here.
Class: Metabolism > Biosynthesis of other secondary metabolites

Monobactams are beta-lactam antibiotics containing a monocyclic beta-lactam nucleus, which is structurally different from penicillin and cephalosporin core structures with another fused ring. This diagram shows biosynthesis of nocardicin A, a naturally occurring monobactam, via the pentapeptide formed by condensation of L-4-hydroxyphenylglycine (L-pHPG), L-arginine and L-serine. Other naturally occurring monobactams are also shown but the biosynthetic pathway is not yet fully characterized. Sulfazecin and other 3-aminomonobactamic acid derivatives are derived from serine or threonine, and tabtoxinine-beta-lactam is a phytotoxin. Aztreonam, a synthetic monobactam originally isolated as SQ 26,180 from Chromobacterium violaceum, is the first clinically used monobactam.

Reactions
Sulfate => Adenylyl sulfate. ATP + Sulfate <=> Diphosphate + Adenylyl sulfate (R00529, EC 2.7.7.4). Catalysed by sulfate adenylyltransferase subunit 1: ABII15_30095; sulfate adenylyltransferase subunit 2: cysD (ABII15_30100).
Pyruvate + L-Aspartate 4-semialdehyde => (2S,4S)-4-Hydroxy-2,3,4,5-tetrahydrodipicolinate. L-Aspartate 4-semialdehyde + Pyruvate <=> (2S,4S)-4-Hydroxy-2,3,4,5-tetrahydrodipicolinate + H2O (R10147, EC 4.3.3.7). Catalysed by 4-hydroxy-tetrahydrodipicolinate synthase: dapA (ABII15_09455).
(2S,4S)-4-Hydroxy-2,3,4,5-tetrahydrodipicolinate => 2,3,4,5-Tetrahydrodipicolinate. 2,3,4,5-Tetrahydrodipicolinate + NAD+ + H2O <=> (2S,4S)-4-Hydroxy-2,3,4,5-tetrahydrodipicolinate + NADH + H+ (R04198, EC 1.17.1.8). Catalysed by 4-hydroxy-tetrahydrodipicolinate reductase: dapB (ABII15_28425).
(2S,4S)-4-Hydroxy-2,3,4,5-tetrahydrodipicolinate => 2,3,4,5-Tetrahydrodipicolinate. 2,3,4,5-Tetrahydrodipicolinate + NADP+ + H2O <=> (2S,4S)-4-Hydroxy-2,3,4,5-tetrahydrodipicolinate + NADPH + H+ (R04199, EC 1.17.1.8). Catalysed by 4-hydroxy-tetrahydrodipicolinate reductase: dapB.

Other genes on the map
ABII15_13635: aspartate-semialdehyde dehydrogenase [K00133; EC 1.2.1.11]
